Organism: Lotus japonicus
Source: MapMan bin assignment (PLAZA 5.0)

Homogentisate solanesyltransferase (1):
Lj5g0025063

MSBQ-methyltransferase (2):
Lj5g0013206, Lj5g0019987

MapMan bin: Coenzyme metabolism > prenylquinone biosynthesis > plastoquinone biosynthesis
Identifier: 7.8.4
Parent bin: Coenzyme metabolism > prenylquinone biosynthesis
Child terms with annotated genes: Coenzyme metabolism > prenylquinone biosynthesis > plastoquinone biosynthesis > homogentisate solanesyltransferase (HST) (1); Coenzyme metabolism > prenylquinone biosynthesis > plastoquinone biosynthesis > MSBQ-methyltransferase (APG1) (2)
